Regulon: MELO3C023853 targets (part 2 of 4)
Species: Cucumis melo
Database: PlantRegMap
Method: promoter scan with the factor's binding motif, no further support

Genes with the motif in their promoter, continued:
MELO3C007559, MELO3C004501, MELO3C010272, MELO3C006472, MELO3C023600, MELO3C013587, MELO3C002649, MELO3C009779, MELO3C023033, MELO3C020225, MELO3C010501, MELO3C008702, MELO3C011093, MELO3C020375, MELO3C020498, MELO3C016215, MELO3C017840, MELO3C005501, MELO3C025079, MELO3C023580, MELO3C003704, MELO3C020520, MELO3C014707, MELO3C015280, MELO3C004970,
MELO3C010923, MELO3C009642, MELO3C008159, MELO3C006892, MELO3C019109, MELO3C021683, MELO3C001004, MELO3C013160, MELO3C021768, MELO3C024083, MELO3C013252, MELO3C020721, MELO3C006857, MELO3C007667, MELO3C016933, MELO3C003566, MELO3C014263, MELO3C020824, MELO3C017289, MELO3C012475, MELO3C026969, MELO3C010117, MELO3C007141, MELO3C007140, MELO3C008585,
MELO3C020152, MELO3C026492, MELO3C025899, MELO3C004273, MELO3C016188, MELO3C012256, MELO3C023936, MELO3C017437, MELO3C015261, MELO3C011731, MELO3C014898, MELO3C013579, MELO3C027149, MELO3C019977, MELO3C013819, MELO3C005243, MELO3C013990, MELO3C019316, MELO3C017198, MELO3C015233, MELO3C026277, MELO3C009019, MELO3C026701, MELO3C007187, MELO3C026212,
MELO3C002790, MELO3C013856, MELO3C015434, MELO3C012944, MELO3C007106, MELO3C020948, MELO3C002104, MELO3C020210, MELO3C004174, MELO3C024258, MELO3C005114, MELO3C014937, MELO3C024060, MELO3C011372, MELO3C019565, MELO3C009840, MELO3C013345, MELO3C008476, MELO3C003370, MELO3C023949, MELO3C010422, MELO3C011438, MELO3C019667, MELO3C020121, MELO3C018568,
MELO3C000192, MELO3C022544, MELO3C005373, MELO3C022332, MELO3C009753, MELO3C012965, MELO3C003066, MELO3C012200, MELO3C004148, MELO3C013195, MELO3C013983, MELO3C014168, MELO3C014721, MELO3C022515, MELO3C013918, MELO3C015276, MELO3C025957, MELO3C016476, MELO3C023067, MELO3C013118, MELO3C011078, MELO3C014738, MELO3C013665, MELO3C012460, MELO3C027255,
MELO3C013382, MELO3C016898, MELO3C010634, MELO3C003125, MELO3C008494, MELO3C009117, MELO3C024796, MELO3C003202, MELO3C003321, MELO3C013589, MELO3C024533, MELO3C021138, MELO3C006295, MELO3C005550, MELO3C006198, MELO3C017406, MELO3C014758, MELO3C003233, MELO3C014384, MELO3C006676, MELO3C025117, MELO3C017311, MELO3C025548, MELO3C006841, MELO3C023042,
MELO3C005030, MELO3C005137, MELO3C010493, MELO3C008330, MELO3C008054, MELO3C024045, MELO3C017647, MELO3C007631, MELO3C009844, MELO3C002596, MELO3C007310, MELO3C023245, MELO3C002084, MELO3C011886, MELO3C002963, MELO3C002829, MELO3C014989, MELO3C007491, MELO3C009465, MELO3C021535, MELO3C021512, MELO3C022236, MELO3C024306, MELO3C013964, MELO3C009389,
MELO3C024704, MELO3C019589, MELO3C024902, MELO3C020668, MELO3C019807, MELO3C026141, MELO3C025737, MELO3C018902, MELO3C022012, MELO3C020838, MELO3C007190, MELO3C019374, MELO3C024109, MELO3C024028, MELO3C022383, MELO3C018233, MELO3C003931, MELO3C020848, MELO3C026073, MELO3C015274, MELO3C019075, MELO3C000597, MELO3C024708, MELO3C016020, MELO3C020320,
MELO3C000962, MELO3C005735, MELO3C027179, MELO3C018596, MELO3C002863, MELO3C017742, MELO3C019934, MELO3C020529, MELO3C005444, MELO3C013700, MELO3C004439, MELO3C024951, MELO3C015809, MELO3C015184, MELO3C016696, MELO3C017104, MELO3C004077, MELO3C026538, MELO3C011887, MELO3C017107, MELO3C003533, MELO3C014430, MELO3C026014, MELO3C017001, MELO3C011079,
MELO3C012987, MELO3C015194, MELO3C008356, MELO3C022974, MELO3C016369, MELO3C004508, MELO3C006433, MELO3C002618, MELO3C021818, MELO3C002496, MELO3C020535, MELO3C018646, MELO3C007063, MELO3C017771, MELO3C002105, MELO3C020168, MELO3C021604, MELO3C024011, MELO3C013263, MELO3C014608, MELO3C016233, MELO3C025834, MELO3C025656, MELO3C015469, MELO3C016552,
MELO3C003388, MELO3C021564, MELO3C003562, MELO3C023809, MELO3C020836, MELO3C003437, MELO3C019056, MELO3C015415, MELO3C017779, MELO3C006656, MELO3C002100, MELO3C002322, MELO3C012192, MELO3C003391, MELO3C019799, MELO3C013436, MELO3C017863, MELO3C021040, MELO3C002585, MELO3C007411, MELO3C019658, MELO3C014441, MELO3C014104, MELO3C027052, MELO3C021828,
MELO3C013100, MELO3C022941, MELO3C019117, MELO3C014520, MELO3C023685, MELO3C008133, MELO3C001988, MELO3C026502, MELO3C013644, MELO3C020987, MELO3C025302, MELO3C024069, MELO3C003055, MELO3C025711, MELO3C005534, MELO3C013359, MELO3C002485, MELO3C023607, MELO3C002356, MELO3C011717, MELO3C024227, MELO3C011846, MELO3C011123, MELO3C025299, MELO3C026648,
MELO3C010700, MELO3C005504, MELO3C010940, MELO3C023565, MELO3C016489, MELO3C005236, MELO3C013047, MELO3C017495, MELO3C008428, MELO3C002059, MELO3C006505, MELO3C020898, MELO3C027058, MELO3C002230, MELO3C019318, MELO3C019710, MELO3C020386, MELO3C002722, MELO3C010181, MELO3C025232, MELO3C014142, MELO3C016952, MELO3C006709, MELO3C009671, MELO3C012354,
MELO3C000670, MELO3C015450, MELO3C010929, MELO3C014145, MELO3C009735, MELO3C022833, MELO3C009095, MELO3C000260, MELO3C005778, MELO3C019842, MELO3C023725, MELO3C016241, MELO3C022260, MELO3C005226, MELO3C023571, MELO3C008014, MELO3C018390, MELO3C023371, MELO3C009946, MELO3C021207, MELO3C015818, MELO3C012570, MELO3C005886, MELO3C016322, MELO3C007801,
MELO3C010312, MELO3C007839, MELO3C018027, MELO3C003689, MELO3C005121, MELO3C009306, MELO3C024557, MELO3C011983, MELO3C009170, MELO3C024379, MELO3C023889, MELO3C011623, MELO3C005859, MELO3C013033, MELO3C004700, MELO3C004870, MELO3C014505, MELO3C005397, MELO3C021190, MELO3C019174, MELO3C010950, MELO3C014703, MELO3C014266, MELO3C022242, MELO3C007819,
MELO3C025269, MELO3C024148, MELO3C009145, MELO3C022136, MELO3C010286, MELO3C013451, MELO3C024096, MELO3C026666, MELO3C005617, MELO3C017584, MELO3C017420, MELO3C024309, MELO3C011471, MELO3C008732, MELO3C013077, MELO3C017679, MELO3C012339, MELO3C020650, MELO3C008698, MELO3C019014, MELO3C024455, MELO3C002874, MELO3C023932, MELO3C022019, MELO3C012161,
MELO3C009870, MELO3C026125, MELO3C007732, MELO3C017317, MELO3C007386, MELO3C009538, MELO3C021990, MELO3C009054, MELO3C026269, MELO3C022602, MELO3C022234, MELO3C009626, MELO3C003834, MELO3C003671, MELO3C005597, MELO3C014855, MELO3C025046, MELO3C026766, MELO3C013963, MELO3C008936, MELO3C012675, MELO3C014664, MELO3C016123, MELO3C009924, MELO3C020137,
MELO3C003975, MELO3C023217, MELO3C005323, MELO3C012751, MELO3C026029, MELO3C012975, MELO3C013409, MELO3C026974, MELO3C012788, MELO3C018715, MELO3C010913, MELO3C023919, MELO3C009503, MELO3C009727, MELO3C007265, MELO3C024192, MELO3C000107, MELO3C005458, MELO3C022663, MELO3C002832, MELO3C024278, MELO3C013670, MELO3C002242, MELO3C027332, MELO3C006241,
MELO3C014960, MELO3C022083, MELO3C017671, MELO3C016739, MELO3C020317, MELO3C020973, MELO3C013917, MELO3C018169, MELO3C016669, MELO3C012646, MELO3C023368, MELO3C004680, MELO3C000943, MELO3C016346, MELO3C025314, MELO3C018606, MELO3C015776, MELO3C010543, MELO3C017375, MELO3C010922, MELO3C011004, MELO3C010874, MELO3C015613, MELO3C006677, MELO3C016125,
MELO3C023434, MELO3C009385, MELO3C004119, MELO3C009263, MELO3C013141, MELO3C005471, MELO3C009269, MELO3C018580, MELO3C022455, MELO3C001941, MELO3C025016, MELO3C022429, MELO3C012505, MELO3C018149, MELO3C012023, MELO3C026487, MELO3C023427, MELO3C006245, MELO3C013949, MELO3C025133, MELO3C001932, MELO3C026569, MELO3C013640, MELO3C026988, MELO3C009805,
MELO3C002799, MELO3C010601, MELO3C017693, MELO3C026893, MELO3C022129, MELO3C009788, MELO3C026936, MELO3C007232, MELO3C009236, MELO3C024965, MELO3C024726, MELO3C013133, MELO3C016924, MELO3C013516, MELO3C015860, MELO3C007589, MELO3C012448, MELO3C018110, MELO3C023656, MELO3C003295, MELO3C026199, MELO3C006199, MELO3C008734, MELO3C011592, MELO3C007075,
MELO3C024935, MELO3C004000, MELO3C003918, MELO3C009915, MELO3C022227, MELO3C010214, MELO3C005627, MELO3C025850, MELO3C026364, MELO3C003140, MELO3C015504, MELO3C008070, MELO3C022527, MELO3C013392, MELO3C018090, MELO3C006827, MELO3C006320, MELO3C021801, MELO3C009322, MELO3C026053, MELO3C025522, MELO3C001361, MELO3C019629, MELO3C017813, MELO3C005789,
MELO3C023719, MELO3C017780, MELO3C006006, MELO3C016765, MELO3C018397, MELO3C014063, MELO3C015386, MELO3C025395, MELO3C019598, MELO3C003839, MELO3C014958, MELO3C013342, MELO3C017731, MELO3C012943, MELO3C020938, MELO3C012458, MELO3C023952, MELO3C018081, MELO3C006416, MELO3C019964, MELO3C024805, MELO3C006460, MELO3C023273, MELO3C016220, MELO3C020749,
MELO3C015941, MELO3C017185, MELO3C026783, MELO3C017176, MELO3C026868, MELO3C003016, MELO3C022601, MELO3C017905, MELO3C007073, MELO3C007785, MELO3C008152, MELO3C009345, MELO3C005109, MELO3C012357, MELO3C011589, MELO3C004034, MELO3C022154, MELO3C002061, MELO3C008221, MELO3C013934, MELO3C018314, MELO3C018801, MELO3C002383, MELO3C021052, MELO3C008281,
MELO3C016831, MELO3C026070, MELO3C003466, MELO3C008550, MELO3C018664, MELO3C017829, MELO3C008954, MELO3C020867, MELO3C021487, MELO3C023596, MELO3C022542, MELO3C027103, MELO3C024992, MELO3C003982, MELO3C007810, MELO3C012518, MELO3C009285, MELO3C025901, MELO3C009738, MELO3C006402, MELO3C018432, MELO3C011796, MELO3C009948, MELO3C025118, MELO3C011914,
MELO3C018831, MELO3C022739, MELO3C011350, MELO3C022137, MELO3C009327, MELO3C003951, MELO3C011064, MELO3C003172, MELO3C017252, MELO3C019126, MELO3C007010, MELO3C005804, MELO3C005459, MELO3C023679, MELO3C026146, MELO3C015916, MELO3C005527, MELO3C003912, MELO3C005404, MELO3C022811, MELO3C012142, MELO3C015377, MELO3C011822, MELO3C017038, MELO3C021918,
MELO3C004844, MELO3C024986, MELO3C010274, MELO3C022933, MELO3C026088, MELO3C003003, MELO3C007209, MELO3C021533, MELO3C005935, MELO3C012461, MELO3C022484, MELO3C023387, MELO3C004457, MELO3C015316, MELO3C016330, MELO3C018556, MELO3C004130, MELO3C025390, MELO3C015171, MELO3C019992, MELO3C018444, MELO3C021253, MELO3C021830, MELO3C018781, MELO3C009728,
MELO3C014705, MELO3C001990, MELO3C007013, MELO3C021037, MELO3C002493, MELO3C016526, MELO3C020966, MELO3C023526, MELO3C007869, MELO3C024529, MELO3C025322, MELO3C021249, MELO3C019673, MELO3C025335, MELO3C017410, MELO3C021505, MELO3C013915, MELO3C020879, MELO3C006647, MELO3C014204, MELO3C010004, MELO3C026379, MELO3C020715, MELO3C014811, MELO3C007336,
MELO3C003482, MELO3C025794, MELO3C015997, MELO3C021693, MELO3C005386, MELO3C006653, MELO3C014308, MELO3C018418, MELO3C010960, MELO3C018405, MELO3C018389, MELO3C021191, MELO3C025853, MELO3C017428, MELO3C002706, MELO3C023464, MELO3C012414, MELO3C023252, MELO3C008461, MELO3C000042, MELO3C007272, MELO3C007509, MELO3C008269, MELO3C014211, MELO3C006048,
MELO3C016435, MELO3C014527, MELO3C008033, MELO3C023350, MELO3C023804, MELO3C010410, MELO3C002207, MELO3C007165, MELO3C016184, MELO3C008695, MELO3C023752, MELO3C025914, MELO3C015383, MELO3C003150, MELO3C006110, MELO3C017618, MELO3C025975, MELO3C007924, MELO3C010212, MELO3C010758, MELO3C022667, MELO3C020222, MELO3C013109, MELO3C024432, MELO3C019560,
MELO3C027276, MELO3C025562, MELO3C024222, MELO3C018785, MELO3C016366, MELO3C013771, MELO3C002324, MELO3C012144, MELO3C006947, MELO3C018138, MELO3C008035, MELO3C025388, MELO3C021896, MELO3C019725, MELO3C014638, MELO3C006551, MELO3C007255, MELO3C002617, MELO3C005650, MELO3C021888, MELO3C024042, MELO3C003628, MELO3C019160, MELO3C025152, MELO3C013632,
MELO3C020967, MELO3C005721, MELO3C016712, MELO3C021532, MELO3C026548, MELO3C013635, MELO3C014647, MELO3C010677, MELO3C016785, MELO3C026109, MELO3C014150, MELO3C013378, MELO3C021788, MELO3C003366, MELO3C016167, MELO3C006426, MELO3C009112, MELO3C005526, MELO3C025391, MELO3C015180, MELO3C008996, MELO3C024844, MELO3C005937, MELO3C004219, MELO3C008024,
MELO3C014250, MELO3C013297, MELO3C003571, MELO3C012145, MELO3C019298, MELO3C010672, MELO3C017844, MELO3C020080, MELO3C010685, MELO3C005168, MELO3C005959, MELO3C005813, MELO3C016832, MELO3C016714, MELO3C020561, MELO3C006524, MELO3C023409, MELO3C012984, MELO3C008699, MELO3C015895, MELO3C002984, MELO3C015541, MELO3C016578, MELO3C010379, MELO3C022891,
MELO3C023223, MELO3C022418, MELO3C005035, MELO3C007586, MELO3C023128, MELO3C025726, MELO3C013846, MELO3C008789, MELO3C003022, MELO3C015612, MELO3C008802, MELO3C016340, MELO3C002899, MELO3C008736, MELO3C019024, MELO3C009191, MELO3C015445, MELO3C008968, MELO3C015305, MELO3C008573, MELO3C022406, MELO3C016305, MELO3C010067, MELO3C022334, MELO3C014296,
MELO3C008977, MELO3C003879, MELO3C008162, MELO3C000678, MELO3C020101, MELO3C020607, MELO3C005274, MELO3C018290, MELO3C004393, MELO3C002039, MELO3C002822, MELO3C017293, MELO3C018518, MELO3C006751, MELO3C008682, MELO3C023520, MELO3C014231, MELO3C024195, MELO3C007432, MELO3C003122, MELO3C005385, MELO3C025496, MELO3C015271, MELO3C011845, MELO3C003191,
MELO3C010235, MELO3C002509, MELO3C024426, MELO3C023331, MELO3C007779, MELO3C023700, MELO3C002153, MELO3C013824, MELO3C012003, MELO3C003027, MELO3C019039, MELO3C002838, MELO3C008919, MELO3C007431, MELO3C025417, MELO3C019326, MELO3C018578, MELO3C022697, MELO3C017292, MELO3C021538, MELO3C014255, MELO3C021584, MELO3C003507, MELO3C022407, MELO3C023893,
MELO3C017195, MELO3C008026, MELO3C026401, MELO3C018108, MELO3C015151, MELO3C010632, MELO3C003435, MELO3C025023, MELO3C024362, MELO3C009133, MELO3C002136, MELO3C007780, MELO3C016088, MELO3C025241, MELO3C019332, MELO3C026804, MELO3C017299, MELO3C025863, MELO3C011237, MELO3C013935, MELO3C018144, MELO3C005902, MELO3C011048, MELO3C026064, MELO3C010045,
MELO3C025647, MELO3C014099, MELO3C026966, MELO3C023635, MELO3C018642, MELO3C005951, MELO3C024206, MELO3C017871, MELO3C020803, MELO3C007357, MELO3C012323, MELO3C006767, MELO3C007788, MELO3C009467, MELO3C018277, MELO3C011951, MELO3C014431, MELO3C015998, MELO3C025746, MELO3C020676, MELO3C016802, MELO3C016789, MELO3C002761, MELO3C023458, MELO3C026399,
MELO3C004935, MELO3C022828, MELO3C025688, MELO3C013427, MELO3C012196, MELO3C010407, MELO3C004602, MELO3C004699, MELO3C017218, MELO3C012775, MELO3C025086, MELO3C021146, MELO3C019770, MELO3C010125, MELO3C012184, MELO3C009193, MELO3C015093, MELO3C022221, MELO3C015720, MELO3C013545, MELO3C010270, MELO3C025460, MELO3C015030, MELO3C005339, MELO3C023337,
MELO3C011291, MELO3C013205, MELO3C013353, MELO3C010663, MELO3C015781, MELO3C025854, MELO3C026019, MELO3C018780, MELO3C011725, MELO3C010998, MELO3C020052, MELO3C016491, MELO3C020374, MELO3C003712, MELO3C013972, MELO3C020590, MELO3C003420, MELO3C002876, MELO3C008879, MELO3C013349, MELO3C023114, MELO3C012028, MELO3C012849, MELO3C027040, MELO3C006817,
MELO3C004812, MELO3C009996, MELO3C023892, MELO3C006128, MELO3C000746, MELO3C022789, MELO3C016030, MELO3C003683, MELO3C016053, MELO3C016231, MELO3C010351, MELO3C017877, MELO3C021057, MELO3C026688, MELO3C015707, MELO3C020598, MELO3C011574, MELO3C018152, MELO3C017007, MELO3C004449, MELO3C007773, MELO3C015931, MELO3C006983, MELO3C007554, MELO3C011068,
MELO3C010371, MELO3C010154, MELO3C005614, MELO3C026415, MELO3C010064, MELO3C019941, MELO3C005159, MELO3C020620, MELO3C021206, MELO3C007390, MELO3C014880, MELO3C009831, MELO3C019253, MELO3C002365, MELO3C001565, MELO3C024859, MELO3C002967, MELO3C019125, MELO3C015898, MELO3C014342, MELO3C015910, MELO3C024984, MELO3C022098, MELO3C007719, MELO3C023306,
MELO3C022374, MELO3C013049, MELO3C015139, MELO3C019004, MELO3C005761, MELO3C018891, MELO3C014522, MELO3C027104, MELO3C007077, MELO3C003478, MELO3C018651, MELO3C022508, MELO3C022968, MELO3C016484, MELO3C007224, MELO3C023825, MELO3C013164, MELO3C005906, MELO3C017598, MELO3C010187, MELO3C023399, MELO3C011007, MELO3C004003, MELO3C022977, MELO3C006038,
MELO3C000796, MELO3C004989, MELO3C006182, MELO3C024566, MELO3C004353, MELO3C024507, MELO3C011178, MELO3C015721, MELO3C016854, MELO3C014556, MELO3C010861, MELO3C006230, MELO3C011130, MELO3C009443, MELO3C004053, MELO3C026050, MELO3C023038, MELO3C000179, MELO3C024151, MELO3C000061, MELO3C008664, MELO3C020426, MELO3C010129, MELO3C000337, MELO3C019852,
MELO3C005835, MELO3C020726, MELO3C014493, MELO3C019142, MELO3C012483, MELO3C024820, MELO3C002087, MELO3C020621, MELO3C007673, MELO3C015258, MELO3C005507, MELO3C010078, MELO3C023356, MELO3C013814, MELO3C006419, MELO3C002511, MELO3C008503, MELO3C007980, MELO3C020376, MELO3C024817, MELO3C006163, MELO3C011190, MELO3C006626, MELO3C009882, MELO3C022834,
MELO3C009741, MELO3C005477, MELO3C015423, MELO3C002166, MELO3C008348, MELO3C021221, MELO3C019775, MELO3C017241, MELO3C017046, MELO3C026432, MELO3C007021, MELO3C025855, MELO3C002088, MELO3C009929, MELO3C022655, MELO3C024567, MELO3C021197, MELO3C002341, MELO3C005874, MELO3C016916, MELO3C003563, MELO3C002340, MELO3C012007, MELO3C014799, MELO3C005364,
MELO3C017972, MELO3C005686, MELO3C021408, MELO3C017575, MELO3C012072, MELO3C006864, MELO3C011357, MELO3C024959, MELO3C015833, MELO3C018259, MELO3C016707, MELO3C023536, MELO3C025924, MELO3C014511, MELO3C010792, MELO3C012221, MELO3C007477, MELO3C005321, MELO3C014139, MELO3C003386, MELO3C023189, MELO3C013517, MELO3C016475, MELO3C021749, MELO3C016692,
MELO3C005351, MELO3C019877, MELO3C012162, MELO3C015039, MELO3C023423, MELO3C010068, MELO3C015292, MELO3C000376, MELO3C016514, MELO3C020417, MELO3C002378, MELO3C016185, MELO3C006453, MELO3C005819, MELO3C021047, MELO3C005263, MELO3C012564, MELO3C005889, MELO3C003906, MELO3C008904, MELO3C002342, MELO3C010727, MELO3C011590, MELO3C006140, MELO3C021075,
MELO3C016938, MELO3C023064, MELO3C018706, MELO3C011096, MELO3C003282, MELO3C012963, MELO3C009609, MELO3C021309, MELO3C016182, MELO3C023812, MELO3C022753, MELO3C020700, MELO3C008557, MELO3C008089, MELO3C009893, MELO3C014767, MELO3C003364, MELO3C006322, MELO3C005394, MELO3C022649, MELO3C011295, MELO3C003814, MELO3C015576, MELO3C018809, MELO3C020738,
MELO3C022194, MELO3C018892, MELO3C022113, MELO3C017067, MELO3C017550, MELO3C013662, MELO3C012650, MELO3C025998, MELO3C004475, MELO3C019867, MELO3C020837, MELO3C021282, MELO3C022146, MELO3C024886, MELO3C006631, MELO3C018461, MELO3C005770, MELO3C009308, MELO3C002083, MELO3C021470, MELO3C006313, MELO3C006506, MELO3C015286, MELO3C006604, MELO3C003555,
MELO3C006044, MELO3C004463, MELO3C024874, MELO3C021722, MELO3C003717, MELO3C011604, MELO3C026424, MELO3C012635, MELO3C016971, MELO3C011387, MELO3C020507, MELO3C016525, MELO3C006067, MELO3C027171, MELO3C026603, MELO3C008200, MELO3C013901, MELO3C025111, MELO3C023840, MELO3C019426, MELO3C009122, MELO3C024531, MELO3C026300, MELO3C016956, MELO3C006671,
MELO3C007249, MELO3C016734, MELO3C005957, MELO3C011541, MELO3C023549, MELO3C003629, MELO3C002483, MELO3C010528, MELO3C007628, MELO3C016126, MELO3C013003, MELO3C024135, MELO3C009557, MELO3C015409, MELO3C017852, MELO3C022356, MELO3C013278, MELO3C002623, MELO3C002380, MELO3C006466, MELO3C012835, MELO3C007937, MELO3C023251, MELO3C015608, MELO3C019792,
MELO3C017467, MELO3C010621, MELO3C011849, MELO3C004448, MELO3C012348, MELO3C025608, MELO3C020206, MELO3C026056, MELO3C008375, MELO3C025700, MELO3C012386, MELO3C017826, MELO3C020856, MELO3C004035, MELO3C012789, MELO3C005202, MELO3C015746, MELO3C011956, MELO3C012186, MELO3C026950, MELO3C026284, MELO3C014513, MELO3C026862, MELO3C010818, MELO3C003098,
MELO3C012527, MELO3C006401, MELO3C010403, MELO3C002225, MELO3C023546, MELO3C011200, MELO3C019637, MELO3C025501, MELO3C024224, MELO3C008974, MELO3C026147, MELO3C011063, MELO3C000122, MELO3C026941, MELO3C011231, MELO3C026803, MELO3C024268, MELO3C013323, MELO3C004382, MELO3C002941, MELO3C002121, MELO3C020198, MELO3C010427, MELO3C007203, MELO3C014984,
MELO3C019818, MELO3C013287, MELO3C025701, MELO3C015773, MELO3C013004, MELO3C002320, MELO3C015768, MELO3C017961, MELO3C003327, MELO3C026750, MELO3C009428, MELO3C021688, MELO3C002249, MELO3C016911, MELO3C006599, MELO3C012183, MELO3C013098, MELO3C011044, MELO3C007898, MELO3C006971, MELO3C025758, MELO3C011818, MELO3C006178, MELO3C011991, MELO3C024718,
MELO3C009583, MELO3C017501, MELO3C016405, MELO3C017764, MELO3C004575, MELO3C013998, MELO3C023650, MELO3C021255, MELO3C005255, MELO3C002454, MELO3C017803, MELO3C011726, MELO3C021579, MELO3C002481, MELO3C018009, MELO3C002660, MELO3C004232, MELO3C019181, MELO3C020143, MELO3C013124, MELO3C016401, MELO3C008506, MELO3C009516, MELO3C024001, MELO3C027251,
MELO3C013912, MELO3C019798, MELO3C019157, MELO3C023485, MELO3C007815, MELO3C013766, MELO3C014976, MELO3C006612, MELO3C007391, MELO3C010456, MELO3C003186, MELO3C010003, MELO3C023123, MELO3C003384, MELO3C014541, MELO3C014283, MELO3C014358, MELO3C010203, MELO3C006859, MELO3C006428, MELO3C021777, MELO3C002140, MELO3C003506, MELO3C002609, MELO3C024441,
MELO3C017674, MELO3C017973, MELO3C003092, MELO3C012429, MELO3C003379, MELO3C022978, MELO3C004426, MELO3C011124, MELO3C025360, MELO3C026175, MELO3C005916, MELO3C005816, MELO3C018816, MELO3C026643, MELO3C004239, MELO3C023562, MELO3C023046, MELO3C005598, MELO3C007877, MELO3C023848, MELO3C003502, MELO3C004742, MELO3C016528, MELO3C026180, MELO3C007975,
MELO3C012155, MELO3C020205, MELO3C014033, MELO3C003084, MELO3C016149, MELO3C019573, MELO3C002798, MELO3C008051, MELO3C013780, MELO3C007849, MELO3C022562, MELO3C015278, MELO3C011437, MELO3C012829, MELO3C013727, MELO3C015889, MELO3C022694, MELO3C004887, MELO3C024732, MELO3C025036, MELO3C022333, MELO3C019324, MELO3C009397, MELO3C012416, MELO3C007561,
MELO3C018567, MELO3C015205, MELO3C004867, MELO3C022193, MELO3C012463, MELO3C016068, MELO3C013588, MELO3C025567, MELO3C004869, MELO3C003710, MELO3C019346, MELO3C006344, MELO3C014008, MELO3C021993, MELO3C017471, MELO3C013533, MELO3C012630, MELO3C024283, MELO3C007151, MELO3C012525, MELO3C015384, MELO3C004740, MELO3C009716, MELO3C023896, MELO3C002208,
MELO3C012880, MELO3C003522, MELO3C011484, MELO3C005701, MELO3C013594, MELO3C020610, MELO3C004250, MELO3C021578, MELO3C018426, MELO3C012105, MELO3C009169, MELO3C019085, MELO3C026347, MELO3C005099, MELO3C003026, MELO3C026955, MELO3C025402, MELO3C007442, MELO3C009562, MELO3C008271, MELO3C024048, MELO3C009326, MELO3C005231, MELO3C003048, MELO3C018698,
MELO3C013758, MELO3C004681, MELO3C022172, MELO3C014808, MELO3C016673, MELO3C015574, MELO3C009458, MELO3C008224, MELO3C017485, MELO3C023417, MELO3C025405, MELO3C008422, MELO3C014463, MELO3C003485, MELO3C017049, MELO3C024253, MELO3C017526, MELO3C010856, MELO3C018528, MELO3C022625, MELO3C007617, MELO3C015008, MELO3C026958, MELO3C005631, MELO3C005340,
MELO3C007579, MELO3C019636, MELO3C026773, MELO3C019430, MELO3C005480, MELO3C014356, MELO3C003887, MELO3C004962, MELO3C026168, MELO3C024027, MELO3C013736, MELO3C002860, MELO3C005793, MELO3C005908, MELO3C013652, MELO3C026740, MELO3C004528, MELO3C011671, MELO3C015681, MELO3C017624, MELO3C025812, MELO3C012418, MELO3C022190, MELO3C011216, MELO3C006588,
MELO3C025740, MELO3C019262, MELO3C017376, MELO3C011669, MELO3C017726, MELO3C012147, MELO3C002351, MELO3C014448, MELO3C019470, MELO3C013006, MELO3C014387, MELO3C002736, MELO3C010102, MELO3C018843, MELO3C008963, MELO3C008434, MELO3C009624, MELO3C010967, MELO3C006679, MELO3C015829, MELO3C002524, MELO3C009512, MELO3C002664, MELO3C003138, MELO3C000432,
MELO3C015806, MELO3C000559, MELO3C010977, MELO3C008350, MELO3C009768, MELO3C024595, MELO3C023775, MELO3C024821, MELO3C008139, MELO3C002611, MELO3C012262, MELO3C018913, MELO3C005174, MELO3C014678, MELO3C007173, MELO3C014071, MELO3C007851, MELO3C019427, MELO3C000879, MELO3C016016, MELO3C010471, MELO3C010746, MELO3C020240, MELO3C021698, MELO3C003908,
MELO3C019340, MELO3C026080, MELO3C004111, MELO3C006888, MELO3C008490, MELO3C017122, MELO3C000918, MELO3C023553, MELO3C011450, MELO3C002370, MELO3C023049, MELO3C022275, MELO3C009036, MELO3C004204, MELO3C005379, MELO3C013437, MELO3C016325, MELO3C026365, MELO3C011996, MELO3C022647, MELO3C004725, MELO3C007874, MELO3C025103, MELO3C006387, MELO3C018844,
MELO3C024716, MELO3C005080, MELO3C005529, MELO3C022411, MELO3C018793, MELO3C021383, MELO3C007986, MELO3C017211, MELO3C019295, MELO3C018462, MELO3C000522, MELO3C016483, MELO3C005443, MELO3C016193, MELO3C015328, MELO3C000999, MELO3C009341, MELO3C017314, MELO3C014391, MELO3C003652, MELO3C026162, MELO3C014173, MELO3C021295, MELO3C005699, MELO3C007445,
MELO3C019739, MELO3C025470, MELO3C021241, MELO3C005265, MELO3C021780, MELO3C005747, MELO3C015325, MELO3C025073, MELO3C017945, MELO3C006663, MELO3C006239, MELO3C010821, MELO3C003811, MELO3C002266, MELO3C002223, MELO3C021673, MELO3C008937, MELO3C017719, MELO3C010300, MELO3C009568, MELO3C011421, MELO3C006481, MELO3C005144, MELO3C018242, MELO3C003280,
MELO3C006863, MELO3C009639, MELO3C005907, MELO3C025846, MELO3C022425, MELO3C019155, MELO3C017968, MELO3C006932, MELO3C022018, MELO3C016871, MELO3C017036, MELO3C009528, MELO3C011820, MELO3C004293, MELO3C022342, MELO3C015461, MELO3C009371, MELO3C004854, MELO3C016686, MELO3C021118, MELO3C010321, MELO3C004756, MELO3C023364, MELO3C012659, MELO3C019550,
MELO3C018028, MELO3C023451, MELO3C003932, MELO3C001972, MELO3C010074, MELO3C006725, MELO3C006780, MELO3C016856, MELO3C005976, MELO3C026601, MELO3C021427, MELO3C004367, MELO3C017733, MELO3C003709, MELO3C015428, MELO3C008341, MELO3C009611, MELO3C023255, MELO3C010686, MELO3C023406, MELO3C015651, MELO3C012679, MELO3C011034, MELO3C008553, MELO3C017109,
MELO3C008367, MELO3C011993, MELO3C003623, MELO3C010972, MELO3C009603, MELO3C012861, MELO3C022989, MELO3C021851, MELO3C004476, MELO3C018155, MELO3C005777, MELO3C004972, MELO3C022643, MELO3C009349, MELO3C025284, MELO3C015290, MELO3C027000, MELO3C016569, MELO3C002146, MELO3C003659, MELO3C023121, MELO3C016768, MELO3C013469, MELO3C017072, MELO3C021293,
MELO3C016784, MELO3C015427, MELO3C016791, MELO3C005571, MELO3C010884, MELO3C007127, MELO3C004106, MELO3C007857, MELO3C025781, MELO3C021757, MELO3C004862, MELO3C011776, MELO3C008850, MELO3C005054, MELO3C014826, MELO3C024486, MELO3C002297, MELO3C016876, MELO3C007640, MELO3C025585, MELO3C003552, MELO3C014113, MELO3C010211, MELO3C003035, MELO3C008055,
MELO3C015963, MELO3C002639, MELO3C019608, MELO3C007949, MELO3C024091, MELO3C025989, MELO3C015758, MELO3C004181, MELO3C005434, MELO3C022742, MELO3C009252, MELO3C010615, MELO3C022756, MELO3C025466, MELO3C018903, MELO3C016667, MELO3C021597, MELO3C015087, MELO3C003783, MELO3C016309, MELO3C026402, MELO3C013741, MELO3C025097, MELO3C005513, MELO3C023764,
MELO3C013842, MELO3C012141, MELO3C009714, MELO3C026917, MELO3C001946, MELO3C012263, MELO3C019738, MELO3C013139, MELO3C025210, MELO3C005936, MELO3C021893, MELO3C007095, MELO3C009014, MELO3C002255, MELO3C004149, MELO3C013669, MELO3C026543, MELO3C004533, MELO3C026742, MELO3C026460, MELO3C011686, MELO3C026724, MELO3C018497, MELO3C020847, MELO3C006360,
MELO3C009477, MELO3C014434, MELO3C010381, MELO3C011366, MELO3C017628, MELO3C019616, MELO3C010622, MELO3C019786, MELO3C021563, MELO3C022738, MELO3C020702, MELO3C015658, MELO3C011921, MELO3C018935, MELO3C019441, MELO3C014361, MELO3C012083, MELO3C009224, MELO3C004083, MELO3C010857, MELO3C026191, MELO3C007004, MELO3C022737, MELO3C008275, MELO3C020645,
MELO3C016881, MELO3C012509, MELO3C022719, MELO3C016825, MELO3C010353, MELO3C014654, MELO3C011903, MELO3C023675, MELO3C011778, MELO3C006783, MELO3C020878, MELO3C025230, MELO3C002819, MELO3C009912, MELO3C011416, MELO3C015313, MELO3C026515, MELO3C006946, MELO3C016339, MELO3C005788, MELO3C020930, MELO3C019721, MELO3C021369, MELO3C010196, MELO3C002708,
MELO3C024450, MELO3C007099, MELO3C008536, MELO3C014446, MELO3C019668, MELO3C011354, MELO3C026068, MELO3C023293, MELO3C009126, MELO3C004797, MELO3C022433, MELO3C006109, MELO3C007507, MELO3C010910, MELO3C010444, MELO3C010146, MELO3C023539, MELO3C024598, MELO3C015924, MELO3C026307, MELO3C012642, MELO3C008058, MELO3C001918, MELO3C003860, MELO3C018683,
MELO3C009440, MELO3C010843, MELO3C020990, MELO3C004311, MELO3C021600, MELO3C000515, MELO3C008248, MELO3C012960, MELO3C019578, MELO3C025672, MELO3C020950, MELO3C007544, MELO3C026278, MELO3C002298, MELO3C003020, MELO3C025616, MELO3C000692, MELO3C003958, MELO3C003378, MELO3C024241, MELO3C007494, MELO3C014925, MELO3C021305, MELO3C002939, MELO3C025486,
MELO3C014239, MELO3C019529, MELO3C013311, MELO3C024279, MELO3C007630, MELO3C023136, MELO3C013593, MELO3C010446, MELO3C014965, MELO3C025768, MELO3C005034, MELO3C014662, MELO3C017318, MELO3C004947, MELO3C005495, MELO3C026886, MELO3C004895, MELO3C008791, MELO3C004728, MELO3C009605, MELO3C009404, MELO3C005447, MELO3C007363, MELO3C025069, MELO3C003119,
MELO3C012863, MELO3C007324, MELO3C010802, MELO3C019355, MELO3C022462, MELO3C024348, MELO3C021618, MELO3C017210, MELO3C026465, MELO3C011810, MELO3C001656, MELO3C019859, MELO3C012217, MELO3C012977, MELO3C019534, MELO3C010858, MELO3C005975, MELO3C023071, MELO3C020297, MELO3C004915, MELO3C011085, MELO3C022252, MELO3C006186, MELO3C015515, MELO3C011090,
MELO3C027122, MELO3C021877, MELO3C003174, MELO3C003189, MELO3C015844, MELO3C018449, MELO3C019371, MELO3C003774, MELO3C012018, MELO3C004558, MELO3C003706, MELO3C014273, MELO3C008157, MELO3C019809, MELO3C021274, MELO3C009895, MELO3C015355, MELO3C011396, MELO3C007614, MELO3C021951, MELO3C011784, MELO3C026106, MELO3C007167, MELO3C018685, MELO3C003534,
MELO3C015518, MELO3C012279, MELO3C025030, MELO3C009521, MELO3C011832, MELO3C013140, MELO3C010683, MELO3C015071, MELO3C016434, MELO3C013206, MELO3C027175, MELO3C024689, MELO3C019793, MELO3C021363, MELO3C015990, MELO3C025523, MELO3C014254, MELO3C026376, MELO3C017845, MELO3C025087, MELO3C012312, MELO3C021373, MELO3C021612, MELO3C003428, MELO3C020068,
MELO3C010678, MELO3C023003, MELO3C015456, MELO3C024597, MELO3C007536, MELO3C010208, MELO3C019245, MELO3C019553, MELO3C010538, MELO3C009937, MELO3C008025, MELO3C006891, MELO3C027028, MELO3C002572, MELO3C010571, MELO3C008579, MELO3C014507, MELO3C018232, MELO3C026747, MELO3C004267, MELO3C023281, MELO3C024799, MELO3C015622, MELO3C006629, MELO3C012538,
MELO3C022701, MELO3C011204, MELO3C009869, MELO3C000201, MELO3C022942, MELO3C017220, MELO3C006957, MELO3C016604, MELO3C020277, MELO3C025742, MELO3C010530, MELO3C021790, MELO3C006678, MELO3C021973, MELO3C010189, MELO3C017504, MELO3C007370, MELO3C003666, MELO3C001370, MELO3C023717, MELO3C011345, MELO3C008991, MELO3C024019, MELO3C023147, MELO3C007501,
MELO3C008779, MELO3C018350, MELO3C025724, MELO3C010311, MELO3C019264, MELO3C023231, MELO3C009906, MELO3C007938, MELO3C012112, MELO3C016711, MELO3C008174, MELO3C017849, MELO3C014473, MELO3C004560, MELO3C017066, MELO3C005395, MELO3C003957, MELO3C003730, MELO3C009880, MELO3C008012, MELO3C026260, MELO3C003192, MELO3C025370, MELO3C026249, MELO3C005905,
MELO3C021120, MELO3C013841, MELO3C024722, MELO3C003126, MELO3C022465, MELO3C007805, MELO3C011029, MELO3C019411, MELO3C020345, MELO3C015289, MELO3C026061, MELO3C017466, MELO3C017921, MELO3C006576, MELO3C006477, MELO3C006875, MELO3C025220, MELO3C005742, MELO3C021313, MELO3C017735, MELO3C003096, MELO3C018366, MELO3C019633, MELO3C009839, MELO3C025541,
MELO3C005580, MELO3C014060, MELO3C017632, MELO3C022204, MELO3C017833, MELO3C025310, MELO3C004524, MELO3C015160, MELO3C021275, MELO3C013905, MELO3C018439, MELO3C022626, MELO3C003316, MELO3C011577, MELO3C024703, MELO3C006368, MELO3C006571, MELO3C016398, MELO3C020316, MELO3C006159, MELO3C026884, MELO3C006264, MELO3C009655, MELO3C007284, MELO3C011817
